# Cell wall organisation > pectin > homogalacturonan > biosynthesis

Organism: Calamus simplicifolius
Source: MapMan bin assignment (PLAZA 5.0)

Cell wall organisation > pectin > homogalacturonan > biosynthesis > GAUT1:GAUT7 galacturonosyltransferase heterodimer (3):
CALSI_Maker00039492, CALSI_Maker00045293, CALSI_Maker00047815

Cell wall organisation > pectin > homogalacturonan > biosynthesis > methyltransferase (CGR) (1):
CALSI_Maker00006893

Identifier: 21.3.1.1
Parent bin: Cell wall organisation > pectin > homogalacturonan
Child terms with annotated genes: Cell wall organisation > pectin > homogalacturonan > biosynthesis > GAUT1:GAUT7 galacturonosyltransferase heterodimer (3); Cell wall organisation > pectin > homogalacturonan > biosynthesis > methyltransferase (CGR) (1)
